Organism: Cardamine hirsuta
Source: MapMan bin assignment (PLAZA 5.0)

Genes assigned to this bin (2):
- CARHR001420
- CARHR142180

MapMan bin: Multi-process regulation > circadian clock system > core oscillator protein (LHY/CCA1)
Identifier: 27.1.1
Parent bin: Multi-process regulation > circadian clock system
